Pathway: Folate biosynthesis - Corynebacterium camporealensis
KEGG pathway ccj00790
Organism: Corynebacterium camporealensis (Prokaryotes > Bacteria > Actinomycetota > Corynebacterium)
Derived from the reference map by orthology, which does not show that the pathway is active here.
Class: Metabolism > Metabolism of cofactors and vitamins

Tetrahydrofolate biosynthesis, GTP => THF (module M00126, complete in this genome)
(1) GTP => Formamidopyrimidine nucleoside triphosphate. GTP + H2O <=> Formamidopyrimidine nucleoside triphosphate (R00428, EC 3.5.4.16). Catalysed by GTP cyclohydrolase IA: folE (UL81_10060).
(2) Formamidopyrimidine nucleoside triphosphate => 2,5-Diaminopyrimidine nucleoside triphosphate. Formamidopyrimidine nucleoside triphosphate + H2O <=> 2,5-Diaminopyrimidine nucleoside triphosphate + Formate (R05046, EC 3.5.4.16). Catalysed by GTP cyclohydrolase IA: folE.
(3) 2,5-Diaminopyrimidine nucleoside triphosphate <=> 2,5-Diamino-6-(5'-triphosphoryl-3',4'-trihydroxy-2'-oxopentyl)-amino-4-oxopyrimidine (R05048, EC 3.5.4.16). Catalysed by GTP cyclohydrolase IA: folE.
(4) 2,5-Diamino-6-(5'-triphosphoryl-3',4'-trihydroxy-2'-oxopentyl)-amino-4-oxopyrimidine => 7,8-Dihydroneopterin 3'-triphosphate. 7,8-Dihydroneopterin 3'-triphosphate + H2O <=> 2,5-Diamino-6-(5'-triphosphoryl-3',4'-trihydroxy-2'-oxopentyl)-amino-4-oxopyrimidine (R04639, EC 3.5.4.16). Catalysed by GTP cyclohydrolase IA: folE.
(5) 7,8-Dihydroneopterin 3'-triphosphate => Dihydroneopterin phosphate. Reaction R04638. No gene is listed for this step.
(6) Dihydroneopterin phosphate => 7,8-Dihydroneopterin. Reaction R04621. No gene is listed for this step.
  Alternative to steps 5-6: 7,8-Dihydroneopterin 3'-triphosphate => 7,8-Dihydroneopterin. 7,8-Dihydroneopterin 3'-triphosphate + 3 H2O <=> 7,8-Dihydroneopterin + 3 Orthophosphate (R04620, EC 3.1.3.1). Catalysed by alkaline phosphatase: UL81_11375.
(7) 7,8-Dihydroneopterin => 6-(Hydroxymethyl)-7,8-dihydropterin. 7,8-Dihydroneopterin <=> Glycolaldehyde + 6-(Hydroxymethyl)-7,8-dihydropterin (R03504, EC 4.1.2.25). Catalysed by 7,8-dihydroneopterin aldolase/epimerase/oxygenase: folX (UL81_10050).
(8) 6-(Hydroxymethyl)-7,8-dihydropterin => 6-Hydroxymethyl-7,8-dihydropterin diphosphate. ATP + 6-(Hydroxymethyl)-7,8-dihydropterin <=> AMP + 6-Hydroxymethyl-7,8-dihydropterin diphosphate (R03503, EC 2.7.6.3). Catalysed by 2-amino-4-hydroxy-6-hydroxymethyldihydropteridine diphosphokinase: folK (UL81_10045).
(9) From the product of step 7: 6-(Hydroxymethyl)-7,8-dihydropterin => Dihydropteroate. 6-(Hydroxymethyl)-7,8-dihydropterin + 4-Aminobenzoate <=> Dihydropteroate + H2O (R03066, EC 2.5.1.15). Catalysed by dihydropteroate synthase: folP1 (UL81_10055).
(10) From the product of step 8: 6-Hydroxymethyl-7,8-dihydropterin diphosphate => Dihydropteroate. 6-Hydroxymethyl-7,8-dihydropterin diphosphate + 4-Aminobenzoate <=> Diphosphate + Dihydropteroate (R03067, EC 2.5.1.15). Catalysed by dihydropteroate synthase: folP1.
(11) Dihydropteroate => Dihydrofolate. ATP + Dihydropteroate + L-Glutamate <=> ADP + Orthophosphate + Dihydrofolate (R02237, EC 6.3.2.12, 6.3.2.17). Catalysed by dihydrofolate synthase / folylpolyglutamate synthase: folC (UL81_08860).
(12) Dihydrofolate <=> Tetrahydrofolate. Tetrahydrofolate + NAD+ <=> Dihydrofolate + NADH + H+ (R00936, EC 1.5.1.3). Catalysed by dihydrofolate reductase: folA (UL81_03665). Alternatively: Tetrahydrofolate + NADP+ <=> Dihydrofolate + NADPH + H+ (R00939, EC 1.5.1.3). Catalysed by dihydrofolate reductase: folA.

Molybdenum cofactor biosynthesis, GTP => molybdenum cofactor (module M00880, partly present)
(1) GTP => (8S)-3',8-Cyclo-7,8-dihydroguanosine 5'-triphosphate. GTP + S-Adenosyl-L-methionine + Reduced acceptor <=> (8S)-3',8-Cyclo-7,8-dihydroguanosine 5'-triphosphate + 5'-Deoxyadenosine + L-Methionine + Acceptor (R09394, EC 4.1.99.22). Catalysed by GTP 3',8-cyclase: moaA (UL81_04930).
(2) (8S)-3',8-Cyclo-7,8-dihydroguanosine 5'-triphosphate => Precursor Z. (8S)-3',8-Cyclo-7,8-dihydroguanosine 5'-triphosphate + H2O <=> Precursor Z + Diphosphate (R11372, EC 4.6.1.17). Catalysed by cyclic pyranopterin monophosphate synthase: moaC (UL81_04920).
(3) Precursor Z => Molybdopterin. Precursor Z + 2 Thiocarboxy-[sulfur-carrier protein] <=> Molybdopterin + 2 Sulfur-carrier protein (R09395, EC 2.8.1.12). Catalysed by molybdopterin synthase catalytic subunit: UL81_00640.
(4) Molybdopterin => Adenylated molybdopterin. Reaction R09726. No gene is listed for this step.
(5) Adenylated molybdopterin => Molybdoenzyme molybdenum cofactor. Adenylated molybdopterin + Molybdate <=> Molybdoenzyme molybdenum cofactor + AMP + H2O (R09735, EC 2.10.1.1). Catalysed by molybdopterin molybdotransferase: UL81_00650, moeA1 (UL81_03835), UL81_04925.

Further reactions
  GTP => 2,5-Diamino-6-(5-phospho-D-ribosylamino)pyrimidin-4(3H)-one. GTP + 4 H2O <=> Formate + 2,5-Diamino-6-(5-phospho-D-ribosylamino)pyrimidin-4(3H)-one + 2 Orthophosphate (R00425, EC 3.5.4.25). Catalysed by 3,4-dihydroxy 2-butanone 4-phosphate synthase / GTP cyclohydrolase II: ribBA (UL81_06330).
  7,8-Dihydroneopterin => 7,8-Dihydroxanthopterin. 7,8-Dihydroneopterin + Oxygen <=> 7,8-Dihydroxanthopterin + Formate + Glycolaldehyde (R11037, EC 1.13.11.81). Catalysed by 7,8-dihydroneopterin aldolase/epimerase/oxygenase: folX.
  7,8-Dihydroneopterin <=> 7,8-Dihydromonapterin (R11073, EC 5.1.99.8). Catalysed by 7,8-dihydroneopterin aldolase/epimerase/oxygenase: folX.
  Dihydrofolate <=> Folate. Dihydrofolate + NAD+ <=> Folate + NADH + H+ (R02235, EC 1.5.1.3). Catalysed by dihydrofolate reductase: folA.
  Folate => Tetrahydrofolate. Tetrahydrofolate + 2 NAD+ <=> Folate + 2 NADH + 2 H+ (R00937, EC 1.5.1.3). Catalysed by dihydrofolate reductase: folA.
  Tetrahydrofolate <=> THF-L-glutamate. ATP + Tetrahydrofolate + L-Glutamate <=> ADP + Orthophosphate + THF-L-glutamate (R00942, EC 6.3.2.17). Catalysed by dihydrofolate synthase / folylpolyglutamate synthase: folC.
  Folate => Tetrahydrofolate. Tetrahydrofolate + 2 NADP+ <=> Folate + 2 NADPH + 2 H+ (R00940, EC 1.5.1.3). Catalysed by dihydrofolate reductase: folA.
  Dihydrofolate <=> Folate. Dihydrofolate + NADP+ <=> Folate + NADPH + H+ (R02236, EC 1.5.1.3). Catalysed by dihydrofolate reductase: folA.
  7,8-Dihydrobiopterin => Tetrahydrobiopterin. Tetrahydrobiopterin + NADP+ <=> 7,8-Dihydrobiopterin + NADPH + H+ (R11765, EC 1.5.1.3). Catalysed by dihydrofolate reductase: folA.
  Chorismate => 4-Amino-4-deoxychorismate. Chorismate + L-Glutamine <=> 4-Amino-4-deoxychorismate + L-Glutamate (R01716, EC 2.6.1.85). Catalysed by para-aminobenzoate synthetase: UL81_04300.
  4-Amino-4-deoxychorismate => 4-Aminobenzoate. 4-Amino-4-deoxychorismate <=> 4-Aminobenzoate + Pyruvate (R05553, EC 4.1.3.38). Catalysed by 4-amino-4-deoxychorismate lyase: UL81_09665.
  THF-polyglutamate <=> THF-polyglutamate. ATP + THF-polyglutamate(n) + L-Glutamate <=> ADP + Orthophosphate + THF-polyglutamate(n+1) (R04241, EC 6.3.2.17). Catalysed by dihydrofolate synthase / folylpolyglutamate synthase: folC.

Other genes on the map
  UL81_04915: molybdopterin-guanine dinucleotide biosynthesis protein

Modules complete in this genome
  Tetrahydrofolate biosynthesis, GTP => THF (M00126)
